# Novobiocin biosynthesis - Stenotrophomonas rhizophila
KEGG pathway srh00401
Organism: Stenotrophomonas rhizophila (Prokaryotes > Bacteria > other Gammaproteobacteria > Stenotrophomonas)
Derived from the reference map by orthology, which does not show that the pathway is active here.
Class: Metabolism > Biosynthesis of other secondary metabolites

Reactions
  L-Tyrosine <=> 3-(4-Hydroxyphenyl)pyruvate. L-Tyrosine + 2-Oxoglutarate <=> 3-(4-Hydroxyphenyl)pyruvate + L-Glutamate (R00734, EC 2.6.1.57, 2.6.1.9). Catalysed by histidinol-phosphate aminotransferase: BAY15_1751, BAY15_2332; aromatic-amino-acid transaminase: BAY15_0145.
  Prephenate => 3-(4-Hydroxyphenyl)pyruvate. Prephenate + NAD+ <=> 3-(4-Hydroxyphenyl)pyruvate + CO2 + NADH + H+ (R01728, EC 1.3.1.12). Catalysed by prephenate dehydrogenase: BAY15_1657.
